UMP biosynthesis via de novo pathway in Mycobacterium ahvazicum

Class: Pyrimidine metabolism. Proteins placed by automatic annotation (unreviewed entries).

Sub-pathway: (S)-dihydroorotate from bicarbonate
Step 1 of 3: carbamoyl-phosphate synthase (glutamine-hydrolyzing) (EC 6.3.5.5); carbamoyl-phosphate synthase (ammonia) (EC 6.3.4.16). Genes: MAAFP003_2142 (A0A2K4Y9J8)
  hydrogencarbonate + L-glutamine + 2 ATP + H2O = carbamoyl phosphate + L-glutamate + 2 ADP + phosphate + 2 H(+) [RHEA:18633]
  hydrogencarbonate + NH4(+) + 2 ATP = carbamoyl phosphate + 2 ADP + phosphate + 2 H(+) [RHEA:18029]
Step 2 of 3: aspartate carbamoyltransferase (EC 2.1.3.2). Genes: pyrB (MAAFP003_2138, A0A2K4Y9M1)
  carbamoyl phosphate + L-aspartate = N-carbamoyl-L-aspartate + phosphate + H(+) [RHEA:20013]
Step 3 of 3: dihydroorotase (EC 3.5.2.3). Genes: pyrC (MAAFP003_2139, A0A2K4Y9J5)
  (S)-dihydroorotate + H2O = N-carbamoyl-L-aspartate + H(+) [RHEA:24296]

Sub-pathway: orotate from (S)-dihydroorotate (quinone route)
Step 1 of 1: dihydroorotate dehydrogenase (quinone) (EC 1.3.5.2). Genes: MAAFP003_3256 (A0A2K4YCR8)
  (S)-dihydroorotate + a quinone = orotate + a quinol [RHEA:30187]

Sub-pathway: UMP from orotate
Step 1 of 2: orotate phosphoribosyltransferase (EC 2.4.2.10). Genes: pyrE (MAAFP003_548, A0A2K4Y535)
  orotidine 5'-phosphate + diphosphate = orotate + 5-phospho-alpha-D-ribose 1-diphosphate [RHEA:10380]
Step 2 of 2: orotidine-5'-phosphate decarboxylase (EC 4.1.1.23). Genes: pyrF (MAAFP003_2143, A0A2K4Y9K5)
  orotidine 5'-phosphate + H(+) = UMP + CO2 [RHEA:11596]
